Pathway: Carbapenem biosynthesis - Azospirillum brasilense Az39
KEGG pathway abq00332
Organism: Azospirillum brasilense Az39 (Prokaryotes > Bacteria > Alphaproteobacteria > Azospirillum)
Genes are placed on KEGG's reference pathway by orthology. The organism may not use every step.
Class: Metabolism > Biosynthesis of other secondary metabolites

Carbapenems are broad-spectrum beta-lactam antibiotics, which are often considered as the antibiotics of last resort. A naturally occurring carbapenem, thienamycin, was first discovered in Streptomyces cattleya. This diagram shows how a simple carbapenem, carbapenem-3-carboxylate, is synthesized from malonyl-CoA and pyrroline-5-carboxylate. For structurally complex carbapenems, such as thienamycin, olivanic acid, epi-thienamycin and carbapenems of the OA-6129 group, uncertainty remains about the mechanism and timing for the inversion of the C-5 carbapenam bridgehead, the desaturation of the C-2/C-3 bond and the attachment of the C-2 and C-6 side chains.

Reactions:
- L-Glutamate => L-Glutamyl 5-phosphate. ATP + L-Glutamate <=> ADP + L-Glutamyl 5-phosphate (R00239, EC 2.7.2.11). Catalysed by glutamate 5-kinase: ABAZ39_02195.
- L-Glutamyl 5-phosphate => L-Glutamate 5-semialdehyde. L-Glutamate 5-semialdehyde + Orthophosphate + NADP+ <=> L-Glutamyl 5-phosphate + NADPH + H+ (R03313, EC 1.2.1.41). Catalysed by glutamate-5-semialdehyde dehydrogenase: proA (ABAZ39_02165).

Compounds on the reference map, across all species:
CoA; L-Glutamate; Malonyl-CoA; L-Cysteine; L-Proline; Pantetheine; Pantetheine 4'-phosphate; L-Glutamate 5-semialdehyde; L-Glutamyl 5-phosphate; (S)-1-Pyrroline-5-carboxylate; Thienamycin; (5R)-Carbapen-2-em-3-carboxylate; Epithienamycin E; (2S,5S)-trans-Carboxymethylproline; (3S,5S)-Carbapenam-3-carboxylic acid; 8-Dehydroxythienamycin; Northienamycin; OA-6129 B1; OA-6129 B2; N-Acetylthienamycin; Epithienamycin F; OA-6129 A; OA-6129 C; MM 4550; Deacetylepithienamycin F; C20817; C20818; C20819; 2,3-Dihydrothienamycin; C20821; C20822; C20823

Related pathways:
- Arginine and proline metabolism
